One subsystem of EMBL GEMs Pseudothermotoga lettingae TMO, a genome-scale metabolic model of Pseudothermotoga lettingae TMO: 10 reactions and 11 genes.
The model file names no subsystems; reactions are grouped by the subsystem or pathway that their identifiers have in BiGG, VMH, KEGG or MetaCyc, so a group may be only a fragment of its pathway.

- NADP+ + D-Serine <-> 2-Aminomalonate semialdehyde + H+ + NADPH in the cytosol. D-serine dehydrogenase, encoded by WP_012002186.1.
- NADP+ + L-Serine <-> 2-Aminomalonate semialdehyde + H+ + NADPH in the cytosol. L-serine dehydrogenase (EC 1.1.1.276), encoded by WP_012002186.1.
- ATP + (R)-Glycerate -> D-Glycerate 2-phosphate + ADP + H+ in the cytosol. Glycerate kinase (EC 2.7.1.31), encoded by WP_012003754.1.
- 3-Phospho-D-glycerate + NAD+ -> 3-Phosphohydroxypyruvate + H+ + NADH in the cytosol. Phosphoglycerate dehydrogenase (EC 1.1.1.95), encoded by WP_012002102.1 or WP_012004026.1.
- 3-Phosphohydroxypyruvate + L-Glutamate -> 2-Oxoglutarate + O-Phospho-L-serine in the cytosol. Phosphoserine transaminase (EC 2.6.1.52), no gene assigned.
- H2O + O-Phospho-L-serine -> Phosphate + L-Serine in the cytosol. Phosphoserine phosphatase (L-serine) (EC 3.1.3.3), no gene assigned.
- L-Serine + 5,6,7,8-Tetrahydrofolate <-> Glycine + H2O + 5,10-Methylenetetrahydrofolate in the cytosol. Glycine hydroxymethyltransferase, reversible (EC 2.1.2.1), encoded by WP_012002810.1.
- Acetyl-CoA + Glycine <-> L-2-Amino-3-oxobutanoate + CoA in the cytosol. Glycine C-acetyltransferase (EC 2.3.1.37), encoded by WP_012004039.1.
- L-Serine -> Ammonium + Pyruvate in the cytosol. L-serine deaminase (EC 4.3.1.19), encoded by WP_012003841.1 or (WP_012003974.1 and WP_012003975.1).
- NAD+ + L-Threonine -> L-2-Amino-3-oxobutanoate + H+ + NADH in the cytosol. L-threonine dehydrogenase (EC 1.1.1.103), encoded by WP_012003836.1 or WP_012004040.1.

Subsystem: Glycine and Serine Metabolism